One subsystem of EMBL GEMs Leucobacter salsicius M1 8, a genome-scale metabolic model of Leucobacter salsicius M1 8: 37 reactions and 33 genes.
The model file names no subsystems; reactions are grouped by the subsystem or pathway that their identifiers have in BiGG, VMH, KEGG or MetaCyc, so a group may be only a fragment of its pathway.

reaction | equation | compartment | EC | gene rule | PMID
Acetylornithine deacetylase | N2-Acetyl-L-ornithine + H2O → Acetate + Ornithine | cytosol | 3.5.1.16 | WP_017794309.1 | -
Ornithine carbamoyltransferase | Carbamoyl phosphate + Ornithine ⇌ L-Citrulline + H+ + Phosphate | cytosol | 2.1.3.3 | WP_026139392.1 | -
Argininosuccinate synthase | L-Aspartate + ATP + L-Citrulline → AMP + N(omega)-(L-Arginino)succinate + H+ + Diphosphate | cytosol | 6.3.4.5 | WP_026139612.1 | -
Argininosuccinate lyase | N(omega)-(L-Arginino)succinate ⇌ L-Arginine + Fumarate | cytosol | 4.3.2.1 | WP_017792166.1 or WP_026139612.1 | -
Arginine decarboxylase | L-Arginine + H+ → Agmatine + CO2 | cytosol | 4.1.1.19 | WP_017792181.1 or WP_017792338.1 | -
Agmatinase | Agmatine + H2O → Putrescine + Urea | cytosol | 3.5.3.11 | WP_017793769.1 | -
Putrescine Transaminase | 2-Oxoglutarate + Putrescine → 4-Aminobutanal + L-Glutamate | cytosol | 2.6.1.82 | - | -
Aminobutyraldehyde dehydrogenase | 4-Aminobutanal + H2O + Nicotinamide adenine dinucleotide → 4-Aminobutanoate + 2 H+ + Nicotinamide adenine dinucleotide - reduced | cytosol | 1.2.1.3 | WP_017793250.1 or WP_017794375.1 | -
4-aminobutyrate transaminase | 4-Aminobutanoate + 2-Oxoglutarate → L-Glutamate + Succinic semialdehyde | cytosol | 2.6.1.19 | WP_017792326.1 or WP_017793905.1 | -
N-acetylglutamate synthase | Acetyl-CoA + L-Glutamate → N-Acetyl-L-glutamate + Coenzyme A + H+ | cytosol | 2.3.1.1 | WP_017791997.1 or WP_017793735.1 | -
Acetylglutamate kinase | N-Acetyl-L-glutamate + ATP → N-Acetyl-L-glutamyl 5-phosphate + ADP | cytosol | 2.7.2.8 | WP_017793736.1 | -
N-acetyl-g-glutamyl-phosphate reductase | N-Acetyl-L-glutamate 5-semialdehyde + Nicotinamide adenine dinucleotide phosphate + Phosphate ⇌ N-Acetyl-L-glutamyl 5-phosphate + H+ + Nicotinamide adenine dinucleotide phosphate - reduced | cytosol | 1.2.1.38 | WP_026139605.1 | -
Acetylornithine transaminase | N2-Acetyl-L-ornithine + 2-Oxoglutarate ⇌ N-Acetyl-L-glutamate 5-semialdehyde + L-Glutamate | cytosol | 2.6.1.11 | WP_017792326.1 | -
N-acetylornithine deacetylase | N-Acetyl-L-glutamate 5-semialdehyde + H2O → Acetate + L-Glutamate 5-semialdehyde | cytosol | - | WP_017794309.1 | -
L-glutamate 5-semialdehyde dehydratase (spontaneous) | L-Glutamate 5-semialdehyde → 1-Pyrroline-5-carboxylate + H+ + H2O | cytosol | - | none (spontaneous) | -
1-pyrroline-5-carboxylate dehydrogenase | 1-Pyrroline-5-carboxylate + 2 H2O + Nicotinamide adenine dinucleotide → L-Glutamate + H+ + Nicotinamide adenine dinucleotide - reduced | cytosol | 1.5.1.12 | WP_017792278.1 or WP_017793466.1 | -
Glutamate 5-kinase | ATP + L-Glutamate → ADP + L-Glutamate 5-phosphate | cytosol | 2.7.2.11 | WP_017794365.1 | -
Glutamate-5-semialdehyde dehydrogenase | L-Glutamate 5-phosphate + H+ + Nicotinamide adenine dinucleotide phosphate - reduced → L-Glutamate 5-semialdehyde + Nicotinamide adenine dinucleotide phosphate + Phosphate | cytosol | 1.2.1.41 | WP_017794364.1 | -
Glutamate 5 semialdehyde dehydrogenase | L-Glutamate 5-phosphate + H+ + Nicotinamide adenine dinucleotide - reduced → L-Glutamate 5-semialdehyde + Nicotinamide adenine dinucleotide + Phosphate | cytosol | 1.2.1.41 | WP_017794364.1 | -
2-keto-4-methylthiobutyrate transamination | L-Glutamate + 2-keto-4-methylthiobutyrate → 2-Oxoglutarate + L-Methionine | cytosol | 2.6.1.5, 2.6.1.57 | WP_017792030.1 | -
Pyrroline-5-carboxylate reductase | 1-Pyrroline-5-carboxylate + 2 H+ + Nicotinamide adenine dinucleotide phosphate - reduced → Nicotinamide adenine dinucleotide phosphate + L-Proline | cytosol | 1.5.1.2 | WP_026139505.1 | -
Proline dehydrogenase | Flavin adenine dinucleotide oxidized + L-Proline → 1-Pyrroline-5-carboxylate + Flavin adenine dinucleotide reduced + H+ | cytosol | 1.5.99.8 | WP_017792278.1 or WP_017793466.1 | -
Pyrroline-5-carboxylate reductase(nadh) | 1-Pyrroline-5-carboxylate + 2 H+ + Nicotinamide adenine dinucleotide - reduced → Nicotinamide adenine dinucleotide + L-Proline | cytosol | 1.5.99.8 | WP_026139505.1 | -
Succinate-semialdehyde dehydrogenase (NAD) | H2O + Nicotinamide adenine dinucleotide + Succinic semialdehyde → 2 H+ + Nicotinamide adenine dinucleotide - reduced + Succinate | cytosol | 1.2.1.24 | WP_017793528.1 or WP_017793566.1 or WP_017793906.1 | -
Succinate-semialdehyde dehydrogenase (NADP) | H2O + Nicotinamide adenine dinucleotide phosphate + Succinic semialdehyde → 2 H+ + Nicotinamide adenine dinucleotide phosphate - reduced + Succinate | cytosol | 1.2.1.79 | WP_017793528.1 or WP_017793566.1 or WP_017793906.1 | -
L Arginine pyruvate transaminase | L-Arginine + Pyruvate ⇌ L-Alanine + 2-Oxoarginine | cytosol | 2.6.1.84 | WP_017793639.1 | -
Oxoarginine decarboxylase | H+ + 2-Oxoarginine → CO2 + 4-Guanidinobutanal | cytosol | 4.1.1.75 | WP_017793195.1 | -
4 Guanidinobutanoate | H2O + Nicotinamide adenine dinucleotide + 4-Guanidinobutanal → 2 H+ + Nicotinamide adenine dinucleotide - reduced + 4 Guanidinobutanoate | cytosol | 1.2.1.54 | WP_017792387.1 | -
4-Guanidinobutanoate amidinohydrolase | H2O + 4 Guanidinobutanoate → 4-Aminobutanoate + Urea | cytosol | 3.5.3.7 | WP_017792162.1 | -
Ornithine cyclodeaminase | Ornithine → Ammonium + L-Proline | cytosol | 4.3.1.12 | WP_017792400.1 | -
Ornithine Decarboxylase | H+ + Ornithine → CO2 + Putrescine | cytosol | 4.1.1.17 | WP_017792181.1 | -
Aminopeptidase (pro-gly) | H2O + L-Prolinylglycine → Glycine + L-Proline | cytosol | - | WP_017793304.1 | -
Carbamoyl-phosphate synthase (glutamine-hydrolysing) | 2 ATP + L-Glutamine + H2O + Bicarbonate → 2 ADP + Carbamoyl phosphate + L-Glutamate + 2 H+ + Phosphate | cytosol | 6.3.5.5 | WP_017794137.1 or WP_026139660.1 | -
5-methylthioribose kinase | 5-Methylthio-D-ribose + ATP → ADP + H+ + 5-Methylthio-5-deoxy-D-ribose 1-phosphate | cytosol | 2.7.1.100 | - | -
5-methylthioribose-1-phosphate isomerase | 5-Methylthio-5-deoxy-D-ribose 1-phosphate ⇌ 5-Methylthio-5-deoxy-D-ribulose 1-phosphate | cytosol | 5.3.1.23 | WP_017791983.1 | -
5-Methylthio-5-deoxy-D-ribulose 1-phosphate dehydratase | 5-Methylthio-5-deoxy-D-ribulose 1-phosphate → H2O + 2,3-diketo-5-methylthio-1-phosphopentane | cytosol | 4.2.1.109 | - | -
2 3 diketo 5 methylthio 1 phosphopentane degradation reaction | 3 H2O + 2,3-diketo-5-methylthio-1-phosphopentane → Formate + 6 H+ + Phosphate + 2-keto-4-methylthiobutyrate | cytosol | - | - | -

Subsystem: Arginine and proline metabolism